Lipid metabolism > glycerolipid metabolism > phosphatidylethanolamine metabolism > N-acylethanolamine metabolism
Solanum tuberosum, MapMan bin assignment (Mercator4 v7, UniTato)

Identifier: 5.2.3.5
Parent bin: Lipid metabolism > glycerolipid metabolism > phosphatidylethanolamine metabolism
Child terms with annotated genes: Lipid metabolism > glycerolipid metabolism > phosphatidylethanolamine metabolism > N-acylethanolamine metabolism > fatty acid amide hydrolase *(FAAH) (4); Lipid metabolism > glycerolipid metabolism > phosphatidylethanolamine metabolism > N-acylethanolamine metabolism > lyso-glycerophospholipid acyltransferase *(NAPES) (1)

Lipid metabolism > glycerolipid metabolism > phosphatidylethanolamine metabolism > N-acylethanolamine metabolism > fatty acid amide hydrolase *(FAAH) (4):
- Soltu.DM.01G045640
- Soltu.DM.01G045650
- Soltu.DM.01G045660
- Soltu.DM.01G045670

Lipid metabolism > glycerolipid metabolism > phosphatidylethanolamine metabolism > N-acylethanolamine metabolism > lyso-glycerophospholipid acyltransferase *(NAPES) (1):
Soltu.DM.02G011140
